Organism: Cardamine hirsuta
Source: MapMan bin assignment (PLAZA 5.0)

Transcription factor (2):
CARHR013190, CARHR147810

Transcription factor (3):
CARHR116920, CARHR232890, CARHR264930

MapMan bin: External stimuli response > temperature > cold response > ICE-CBF cold acclimation transcriptional cascade
Identifier: 26.4.3.4
Parent bin: External stimuli response > temperature > cold response
Child terms with annotated genes: External stimuli response > temperature > cold response > ICE-CBF cold acclimation transcriptional cascade > transcription factor (ICE1/2) (2); External stimuli response > temperature > cold response > ICE-CBF cold acclimation transcriptional cascade > transcription factor (CBF/DREB1) (3)
